arginine degradation III (arginine decarboxylase/agmatinase pathway)

Organism: Bacillus subtilis 168
Source: BsubCyc 2.6
This pathway was predicted computationally in this organism.

Reaction steps:
1. H+ + L-arginine => CO2 + agmatine (EC 4.1.1.19; ARGDECARBOX-RXN)
   enzyme: arginine decarboxylase, encoded by speA (BSU14630)
2. H2O + agmatine => urea + putrescine (EC 3.5.3.11; AGMATIN-RXN)
   enzyme: agmatinase, encoded by speB (BSU37490)

Genes (2): speA, speB

Identifier: PWY0-823
Pathway class: L-arginine Degradation; Amide, Amidine, Amine, and Polyamine Biosynthesis
Evidence: computational
